GMP biosynthesis via salvage pathway in Rodentibacter heidelbergensis

Class: Purine metabolism. Proteins placed by automatic annotation (unreviewed entries).

Sub-pathway: GMP from guanine
Step 1 of 1: hypoxanthine phosphoribosyltransferase (EC 2.4.2.8); xanthine phosphoribosyltransferase (EC 2.4.2.22). Genes: gpt (BKK48_04710, A0A1V3I9Q5)
  IMP + diphosphate = hypoxanthine + 5-phospho-alpha-D-ribose 1-diphosphate [RHEA:17973]
  GMP + diphosphate = guanine + 5-phospho-alpha-D-ribose 1-diphosphate [RHEA:25424]
  XMP + diphosphate = xanthine + 5-phospho-alpha-D-ribose 1-diphosphate [RHEA:10800]
